Lipoprotein biosynthesis (signal peptide cleavage) in Soonwooa buanensis

Class: Protein modification. Proteins placed by automatic annotation (unreviewed entries).

Other members. Genes: lspA (SAMN05660477_02438, A0A1T5G0C9)
